Vitamins

Organism: Gallus gallus
Source: Reactome R-GGA-211916; GO: vitamin metabolic process (GO:0006766)

Inferred computationally, by protein orthology, from the curated human pathway; names of forms and residue numbers follow that pathway's proteins.

Evidence (PubMed): 16584116, 15102545

Part of: Cytochrome P450 - arranged by substrate type

Steps (the source gives no order):

(1) CYP2R1 25-hydroxylates VD3 to 25(OH)D
Reaction: NADPH [cytosol] + O2 [cytosol] + H+ [cytosol] + VD3 [endoplasmic reticulum membrane] => CDL [endoplasmic reticulum membrane] + H2O [cytosol] + NADP+ [cytosol]
Enzyme or catalyst: CYP2R1 [endoplasmic reticulum membrane], vitamin D 25-hydroxylase activity
Where:
  VD3 = calciol
  CDL = calcidiol
Evidence (PubMed): 15465040, 12867411

(2) CYP26A1,B1 4-hydroxylate atRA
Reaction: H+ + NADPH + atRA + O2 => NADP+ + 4OH-atRA + H2O
Takes place in: endoplasmic reticulum lumen
Enzyme or catalyst: CYP26A1,B1,C1 [endoplasmic reticulum membrane], retinoic acid 4-hydroxylase activity
Where:
  atRA = all-trans-retinoic acid
  4OH-atRA = all-trans-4-hydroxyretinoic acid
  CYP26A1,B1,C1 = any of CYP26A1, CYP26B1, CYP26C1
Evidence (PubMed): 9716180, 10823918

(3) CYP26C1 4-hydroxylates 9cRA
Reaction: NADPH + H+ + O2 + 9cRA => 4OH-9cRA + H2O + NADP+
Takes place in: cytosol
Enzyme or catalyst: CYP26C1 [endoplasmic reticulum membrane], retinoic acid 4-hydroxylase activity
Where:
  9cRA = 9-cis-retinoic acid
  4OH-9cRA = 9-cis-4-hydroxyretinoic acid
Evidence (PubMed): 14532297
Follows, from another pathway: ALDH8A1 oxidises 9cRAL to 9cRA (in RA biosynthesis pathway)

Participating genes (4): CYP26A1, CYP26B1, CYP26C1, CYP2R1